EMBL GEMs Gemella bergeriae ATCC 700627: Exchange and demand reactions
Organism: Gemella bergeriae ATCC 700627
102 reactions.

Boundary reactions, extracellular space, both ways: D-Glucose; H2O; H+; 2-Phosphoglycolate; L-Leucine; 4-Aminobenzoate; L-Alanine; Chloride; 5-Dehydro-D-gluconate; L-Arabinose; L Arabinitol; Acetaldehyde; Choline; N-Acetylneuraminate; Phosphate; Riboflavin; R Acetoin; Adenosine; Ammonium; D-Alanyl-D-alanine; L-Cysteine; D-Alanine; L-Arginine; Cys-Gly; D Arabinose; Fe3+; L-Lysine; Ornithine; L-Phenylalanine; Potassium; L-Proline; Butanesulfonate; Calcium; Chorismate; Magnesium; Mn2+; Co2+; Zinc; Succinate; Formate; CO2; L-Carnitine; Cytosine; Cu2+; O2; L-Glutamate; Fe2+; D-Fructose; Sn-Glycero-3-phosphoethanolamine; Galactitol; D-Glucosamine; D-Gluconate; D Gluconate; D-Glutamate; Glycerol 3-phosphate; D-Glyceraldehyde; Glycine betaine; Glycolate; Glycerol; Guanine; Hydrogen sulfide; Protoheme; L-Histidine; 4-Hydroxyphenylacetate; Hypoxanthine; L-Idonate; L-Isoleucine; L-Lactate; Maltoheptaose; Two linked disacharide pentapeptide murein units (uncrosslinked, middle of chain); Two disacharide linked murein units, pentapeptide crosslinked tetrapeptide (A2pm->D-ala) (middle of chain); Two disacharide linked murein units, pentapeptide corsslinked tripeptide (A2pm->A2pm) (middle of chain); Three linked disacharide pentapeptide murein units (uncrosslinked, middle of chain); Three disacharide linked murein units (pentapeptide crosslinked tetrapeptide (A2pm->D-ala) tetrapeptide corsslinked tetrapeptide (A2pm->D-ala)) (middle of chain); L-Methionine; L Methionine S oxide; L methionine R oxide; D-Mannitol; Undecaprenyl-diphospho-N-acetylmuramoyl-(N-acetylglucosamine)-L-ala-D-glu-meso-2,6-diaminopimeloyl-D-ala-D-ala; Undecaprenyl diphosphate; Nicotinate; UMP; Uridine; Undecaprenyl diphosphate galactose-rhamnose-mannose-abequose-acetyl; Phthiocerol dimycocerosate A (Mtb); (R)-Pantothenate; Phenylpropanoate; Putrescine; Sulfate; L-Tryptophan; L-Valine; Spermidine; Urea; D-Ribose; Shikimate; Sulfur; L-tartrate; Thiamin; Uracil; Xanthine.
Boundary reactions, cytosol, leaves the system: 5'-deoxyribose; Lipoate (protein bound).